Cacna1i
Organism: Mus musculus (translated from human by orthology)
Evidence: text mining, prediction, high-throughput screens or automatic expansion of pathway diagrams; not curated as such by hand
Identifier: E9Q7P2

Text-mined or predicted regulation:
- Transcription factors without a cited paper, each regulates transcription of Cacna1i: Adnp, Clock, Esr2, Foxk2, Hoxa9, Hsf1, Nr2f1, Zfp273, Zfp457, Zfp58, Zfp595, Zfp708, Zfp738, Zfp85, Zkscan1, Znf24, Znf728 [ReMap, DoRothEA confidence D]; Ar, Ctcf, E2f1, Egr1, Ets1, Foxa1, Hnf4a, Mitf, Prdm14, Sox2, Stat1 [PAZAR, DoRothEA confidence D]; Esr1, Tfap2c, Znf263 [PAZAR, ReMap, DoRothEA confidence B]; Fos [HOCOMOCO, PAZAR, DoRothEA confidence C]